Organism: Porphyromonas somerae. Proteins placed by automatic annotation (unreviewed entries).

Sub-pathway: (S)-dihydroorotate from bicarbonate
Step 1 of 3: carbamoyl-phosphate synthase (glutamine-hydrolyzing) (EC 6.3.5.5); glutaminase (EC 3.5.1.2). Genes: carA (HMPREF3185_01959, A0A134B0T4)
  hydrogencarbonate + L-glutamine + 2 ATP + H2O = carbamoyl phosphate + L-glutamate + 2 ADP + phosphate + 2 H(+) [RHEA:18633]
  L-glutamine + H2O = L-glutamate + NH4(+) [RHEA:15889]
Step 2 of 3: aspartate carbamoyltransferase (EC 2.1.3.2). Genes: pyrB (HMPREF3185_01796, A0A134B2V9)
  carbamoyl phosphate + L-aspartate = N-carbamoyl-L-aspartate + phosphate + H(+) [RHEA:20013]

Sub-pathway: UMP from orotate
Step 1 of 2: orotate phosphoribosyltransferase (EC 2.4.2.10). Genes: pyrE (HMPREF3185_02118, A0A134B068)
  orotidine 5'-phosphate + diphosphate = orotate + 5-phospho-alpha-D-ribose 1-diphosphate [RHEA:10380]
Step 2 of 2: orotidine-5'-phosphate decarboxylase (EC 4.1.1.23). Genes: pyrF (HMPREF3185_02212, A0A134AYP5)
  orotidine 5'-phosphate + H(+) = UMP + CO2 [RHEA:11596]

Not placed at a step:
Member. Genes: pyrD (HMPREF3185_01795, A0A134B2W7)
  (S)-dihydroorotate + A = orotate + AH2 [RHEA:18073]
Member: dihydrouracil dehydrogenase (NAD(+)) (EC 1.3.1.1). Genes: HMPREF3185_01508 (A0A134B5J9)
  5,6-dihydrothymine + NAD(+) = thymine + NADH + H(+) [RHEA:28791]
  5,6-dihydrouracil + NAD(+) = uracil + NADH + H(+) [RHEA:20189]

Pathway: UMP biosynthesis via de novo pathway (pyrimidine metabolism) in Porphyromonas somerae.
